Putrescine degradation in Geospiza fortis

Class: Amine and polyamine degradation. Proteins placed by automatic annotation (unreviewed entries).

Sub-pathway: N-acetylputrescine from putrescine
Step 1 of 1: diamine N-acetyltransferase (EC 2.3.1.57). Genes: LOC102033474 (A0A6I9HVN1)
  an alkane-alpha,omega-diamine + acetyl-CoA = an N-acetylalkane-alpha,omega-diamine + CoA + H(+) [RHEA:11116]
  spermidine + acetyl-CoA = N(1)-acetylspermidine + CoA + H(+) [RHEA:28150]
  spermine + acetyl-CoA = N(1)-acetylspermine + CoA + H(+) [RHEA:33099]
Step 1 of 1: diamine N-acetyltransferase (EC 2.3.1.57). Genes: SAT1 (A0A6I9HM11)
  an alkane-alpha,omega-diamine + acetyl-CoA = an N-acetylalkane-alpha,omega-diamine + CoA + H(+) [RHEA:11116]
  spermine + acetyl-CoA = N(1)-acetylspermine + CoA + H(+) [RHEA:33099]
  spermidine + acetyl-CoA = N(1)-acetylspermidine + CoA + H(+) [RHEA:28150]
